L-tryptophan degradation via kynurenine pathway in Xanthomonas populi

Class: Amino-acid degradation. Proteins placed by automatic annotation (unreviewed entries).

Sub-pathway: L-kynurenine from L-tryptophan
Step 1 of 2: tryptophan 2,3-dioxygenase (EC 1.13.11.11). Genes: kynA (XpopCFBP1817_17385, A0A2S7EFK3)
  L-tryptophan + O2 = N-formyl-L-kynurenine [RHEA:24536]
